# RNA biosynthesis > RNA polymerase II-dependent transcription > transcription elongation > ELONGATOR transcription elongation complex > component ELP3

Organism: Erigeron canadensis
Source: MapMan bin assignment (PLAZA 5.0)

Genes assigned to this bin (1):
- ECA247G0271

Identifier: 15.3.5.2.3
Parent bin: RNA biosynthesis > RNA polymerase II-dependent transcription > transcription elongation > ELONGATOR transcription elongation complex
